Organism: Anaerotignum faecicola. Proteins placed by automatic annotation (unreviewed entries).

Sub-pathway: 2-hydroxy-3-oxobutyl phosphate from D-ribulose 5-phosphate
Step 1 of 1: 3,4-dihydroxy-2-butanone-4-phosphate synthase (EC 4.1.99.12); GTP cyclohydrolase II (EC 3.5.4.25). Genes: ribA (KGMB03357_12970, A0A401LDG9)
  D-ribulose 5-phosphate = (2S)-2-hydroxy-3-oxobutyl phosphate + formate + H(+) [RHEA:18457]
  GTP + 4 H2O = 2,5-diamino-6-hydroxy-4-(5-phosphoribosylamino)-pyrimidine + formate + 2 phosphate + 3 H(+) [RHEA:23704]

Sub-pathway: 5-amino-6-(D-ribitylamino)uracil from GTP
Step 2 of 4: diaminohydroxyphosphoribosylaminopyrimidine deaminase (EC 3.5.4.26); 5-amino-6-(5-phosphoribosylamino)uracil reductase (EC 1.1.1.193). Genes: ribG (KGMB03357_12990, A0A401LDP5)
  2,5-diamino-6-hydroxy-4-(5-phosphoribosylamino)-pyrimidine + H2O + H(+) = 5-amino-6-(5-phospho-D-ribosylamino)uracil + NH4(+) [RHEA:21868]
  5-amino-6-(5-phospho-D-ribitylamino)uracil + NADP(+) = 5-amino-6-(5-phospho-D-ribosylamino)uracil + NADPH + H(+) [RHEA:17845]

Sub-pathway: riboflavin from 2-hydroxy-3-oxobutyl phosphate and 5-amino-6-(D-ribitylamino)uracil
Step 1 of 2: 6,7-dimethyl-8-ribityllumazine synthase (EC 2.5.1.78). Genes: ribH (KGMB03357_12960, A0A401LE10)
  (2S)-2-hydroxy-3-oxobutyl phosphate + 5-amino-6-(D-ribitylamino)uracil = 6,7-dimethyl-8-(1-D-ribityl)lumazine + phosphate + 2 H2O + H(+) [RHEA:26152]

Pathway: riboflavin biosynthesis (cofactor biosynthesis) in Anaerotignum faecicola.
